A KEGG organism pathway
Organism: Sporosarcina psychrophila (Prokaryotes > Bacteria > Bacilli > Sporosarcina)
Genes are placed on KEGG's reference pathway by orthology. The organism may not use every step.

Genes
  dnaK (AZE41_09160): molecular chaperone DnaK [K04043]
  groEL (AZE41_02760): molecular chaperone GroEL [K04077; EC 5.6.1.7]

Name of this pathway: Integrated stress response (ISR) signaling pathway - Sporosarcina psychrophila
KEGG pathway spsy04156
Class: Cellular Processes > Cell growth and death
